L-arginine biosynthesis in Persephonella marina EX-H1

Class: Amino-acid biosynthesis. Proteins placed by automatic annotation (unreviewed entries).

Sub-pathway: N(2)-acetyl-L-ornithine from L-glutamate
Step 1 of 4: amino-acid N-acetyltransferase (EC 2.3.1.1); glutamate N-acetyltransferase (EC 2.3.1.35). Genes: argJ (PERMA_1638, C0QRV9)
  L-glutamate + acetyl-CoA = N-acetyl-L-glutamate + CoA + H(+) [RHEA:24292]
  N(2)-acetyl-L-ornithine + L-glutamate = N-acetyl-L-glutamate + L-ornithine [RHEA:15349]
Step 3 of 4: N-acetyl-gamma-glutamyl-phosphate reductase (EC 1.2.1.38). Genes: argC (PERMA_0431, C0QU56)
  N-acetyl-L-glutamate 5-semialdehyde + phosphate + NADP(+) = N-acetyl-L-glutamyl 5-phosphate + NADPH + H(+) [RHEA:21588]
Step 4 of 4: acetylornithine transaminase (EC 2.6.1.11). Genes: argD (PERMA_0177, C0QTG0)
  N(2)-acetyl-L-ornithine + 2-oxoglutarate = N-acetyl-L-glutamate 5-semialdehyde + L-glutamate [RHEA:18049]

Sub-pathway: carbamoyl phosphate from bicarbonate
Step 1 of 1: carbamoyl-phosphate synthase (glutamine-hydrolyzing) (EC 6.3.5.5). Genes: carA (PERMA_1285, C0QQW2)
  hydrogencarbonate + L-glutamine + 2 ATP + H2O = carbamoyl phosphate + L-glutamate + 2 ADP + phosphate + 2 H(+) [RHEA:18633]
  L-glutamine + H2O = L-glutamate + NH4(+) [RHEA:15889]

Sub-pathway: L-arginine from L-ornithine and carbamoyl phosphate
Step 2 of 3: argininosuccinate synthase (EC 6.3.4.5). Genes: argG (PERMA_1950, C0QSQ7)
  L-citrulline + L-aspartate + ATP = 2-(N(omega)-L-arginino)succinate + AMP + diphosphate + H(+) [RHEA:10932]
Step 3 of 3: argininosuccinate lyase (EC 4.3.2.1). Genes: argH (PERMA_0095, C0QT78)
  2-(N(omega)-L-arginino)succinate = fumarate + L-arginine [RHEA:24020]
